Organism: Spirosoma sordidisoli. Proteins placed by automatic annotation (unreviewed entries).

Sub-pathway: N(2)-acetyl-L-ornithine from L-glutamate
Step 2 of 4: acetylglutamate kinase (EC 2.7.2.8). Genes: argB (EQG79_04255, A0A4Q2UQU3)
  N-acetyl-L-glutamate + ATP = N-acetyl-L-glutamyl 5-phosphate + ADP [RHEA:14629]
Step 3 of 4: N-acetyl-gamma-glutamyl-phosphate reductase (EC 1.2.1.38). Genes: argC (EQG79_08800, A0A4Q2UMG4)
  N-acetyl-L-glutamate 5-semialdehyde + phosphate + NADP(+) = N-acetyl-L-glutamyl 5-phosphate + NADPH + H(+) [RHEA:21588]

Sub-pathway: carbamoyl phosphate from bicarbonate
Step 1 of 1: carbamoyl-phosphate synthase (glutamine-hydrolyzing) (EC 6.3.5.5). Genes: carA (EQG79_17730, A0A4Q2UN92)
  hydrogencarbonate + L-glutamine + 2 ATP + H2O = carbamoyl phosphate + L-glutamate + 2 ADP + phosphate + 2 H(+) [RHEA:18633]
  L-glutamine + H2O = L-glutamate + NH4(+) [RHEA:15889]

Sub-pathway: L-arginine from L-ornithine and carbamoyl phosphate
Step 3 of 3: argininosuccinate lyase (EC 4.3.2.1). Genes: argH (EQG79_20530, A0A4Q2UFT1)
  2-(N(omega)-L-arginino)succinate = fumarate + L-arginine [RHEA:24020]

Not placed at a step:
Member: N-succinylornithine carbamoyltransferase (EC 2.1.3.11). Genes: argF' (EQG79_04260, A0A4Q2UNW1)
  N(2)-succinyl-L-ornithine + carbamoyl phosphate = N(2)-succinyl-L-citrulline + phosphate + H(+) [RHEA:25884]
Other members. Genes: EQG79_08795 (A0A4Q2UQ86)

Pathway: L-arginine biosynthesis (amino-acid biosynthesis) in Spirosoma sordidisoli.
